MapMan bin: Solute transport > carrier-mediated transport > ZIP family > metal cation transporter (ZTP)
Species: Selaginella moellendorffii
Database: MapMan bin assignment (PLAZA 5.0)
Identifier: 24.2.11.4
Parent bin: Solute transport > carrier-mediated transport > ZIP family

Genes assigned to this bin (1):
- SMO347G0569
